# Amino acid metabolism > biosynthesis > shikimate family

Organism: Asparagus officinalis
Source: MapMan bin assignment (PLAZA 5.0)

Amino acid metabolism > biosynthesis > shikimate family > shikimate pathway (12):
- evm.TU.AsparagusV1_09.1444.V1.1
- evm.TU.AsparagusV1_03.288.V1.1
- evm.TU.AsparagusV1_07.2738.V1.1
- evm.TU.AsparagusV1_08.3112.V1.1
- evm.TU.AsparagusV1_03.364.V1.1
- evm.TU.AsparagusV1_01.1307.V1.1
- evm.TU.AsparagusV1_03.1847.V1.1
- evm.TU.AsparagusV1_07.2673.V1.1
- evm.TU.AsparagusV1_07.3498.V1.1
- evm.TU.AsparagusV1_03.348.V1.1
- evm.TU.AsparagusV1_02.2048.V1.1
- evm.TU.AsparagusV1_07.2791.V1.1

Amino acid metabolism > biosynthesis > shikimate family > phenylalanine and tyrosine (16):
evm.TU.AsparagusV1_04.3350.V1.1 evm.TU.AsparagusV1_10.500.V1.1 evm.TU.AsparagusV1_03.1183.V1.1 evm.TU.AsparagusV1_05.1756.V1.1 evm.TU.AsparagusV1_02.1975.V1.1 evm.TU.AsparagusV1_05.468.V1.1 evm.TU.AsparagusV1_04.2032.V1.1 evm.TU.AsparagusV1_06.1533.V1.1 evm.TU.AsparagusV1_02.875.V1.1 evm.TU.AsparagusV1_03.3125.V1.1 evm.TU.AsparagusV1_07.1027.V1.1 evm.TU.AsparagusV1_08.1790.V1.1 evm.TU.AsparagusV1_01.1847.V1.1 evm.TU.AsparagusV1_05.3379.V1.1 evm.TU.AsparagusV1_05.448.V1.1 evm.TU.AsparagusV1_05.451.V1.1

Amino acid metabolism > biosynthesis > shikimate family > tryptophan (20):
- evm.TU.AsparagusV1_01.364.V1.1
- evm.TU.AsparagusV1_01.547.V1.1
- evm.TU.AsparagusV1_02.2294.V1.1
- evm.TU.AsparagusV1_03.2796.V1.1
- evm.TU.AsparagusV1_03.2797.V1.1
- evm.TU.AsparagusV1_03.2799.V1.1
- evm.TU.AsparagusV1_03.2895.V1.1
- evm.TU.AsparagusV1_03.2896.V1.1
- evm.TU.AsparagusV1_03.577.V1.1
- evm.TU.AsparagusV1_04.1536.V1.1
- evm.TU.AsparagusV1_05.1398.V1.1
- evm.TU.AsparagusV1_05.850.V1.1
- evm.TU.AsparagusV1_06.1450.V1.1
- evm.TU.AsparagusV1_07.3.V1.1
- evm.TU.AsparagusV1_07.3173.V1.1
- evm.TU.AsparagusV1_07.3603.V1.1
- evm.TU.AsparagusV1_07.3879.V1.1
- evm.TU.AsparagusV1_10.1927.V1.1
- evm.TU.AsparagusV1_10.1931.V1.1
- evm.TU.AsparagusV1_10.1950.V1.1

Identifier: 4.1.5
Parent bin: Amino acid metabolism > biosynthesis
Child terms with annotated genes: Amino acid metabolism > biosynthesis > shikimate family > shikimate pathway (12); Amino acid metabolism > biosynthesis > shikimate family > phenylalanine and tyrosine (16); Amino acid metabolism > biosynthesis > shikimate family > tryptophan (20)
